# ZNF497
Organism: Homo sapiens
Evidence: text mining, prediction, high-throughput screens or automatic expansion of pathway diagrams; not curated as such by hand
Identifier: Q6ZNH5
Protein name: Zinc finger protein 497

Text-mined or predicted regulation:
1. Transcription factors without a cited paper, each regulates transcription of ZNF497: E2F4, ETS1, TFAP2C [PAZAR, DoRothEA confidence D]; FOXJ2, ZFX [ReMap, DoRothEA confidence D]; SREBF1 [ENCODE-proximal]

Intercellular roles and location: intracellular